Hopanoid biosynthesis in Bremerella cremea

Class: Secondary metabolite biosynthesis. Proteins placed by automatic annotation (unreviewed entries).

Other members. Genes: DTL42_25015 (A0A368KJQ2), DTL42_12385 (A0A368KR98)
